Organism: Arabidopsis thaliana
Source: MapMan bin assignment (PLAZA 5.0)

Genes assigned to this bin (8):
GPX1 GPX3 GPX7 GPX2 GPX4 GPX6 GPX5 GPX8

MapMan bin: Redox homeostasis > enzymatic reactive oxygen scavenging > glutathione peroxidase
Identifier: 10.2.3
Parent bin: Redox homeostasis > enzymatic reactive oxygen scavenging
